# Chloroalkane and chloroalkene degradation - Leclercia sp. W17
KEGG pathway lee00625
Organism: Leclercia sp. W17 (Prokaryotes > Bacteria > Enterobacteria > Leclercia)
Derived from the reference map by orthology, which does not show that the pathway is active here.
Class: Metabolism > Xenobiotics biodegradation and metabolism

Reactions
- Formaldehyde => Formate. Formaldehyde + NAD+ + H2O <=> Formate + NADH + H+ (R00604, EC 1.2.1.46). Catalysed by glutathione-independent formaldehyde dehydrogenase: DVA44_23970.
- Chloroacetaldehyde => Chloroacetic acid. Chloroacetaldehyde + NAD+ + H2O <=> Chloroacetic acid + NADH + H+ (R05286, EC 1.2.1.3). Catalysed by aldehyde dehydrogenase (NAD+): DVA44_21060.
- Chloroacetic acid => Glycolate. Chloroacetic acid + H2O <=> Glycolate + Hydrochloric acid (R05287, EC 3.8.1.3). Catalysed by haloacetate dehalogenase: DVA44_13140.
- trans-3-Chloro-2-propene-1-ol => trans-3-Chloroallyl aldehyde. trans-3-Chloro-2-propene-1-ol + NAD+ <=> trans-3-Chloroallyl aldehyde + NADH + H+ (R05233, EC 1.1.1.1). Catalysed by S-(hydroxymethyl)glutathione dehydrogenase / alcohol dehydrogenase: DVA44_11375, DVA44_23915; acetaldehyde dehydrogenase / alcohol dehydrogenase: DVA44_10005; alcohol dehydrogenase, propanol-preferring: DVA44_12035; alcohol dehydrogenase: fucO (DVA44_23260).
- trans-3-Chloroallyl aldehyde => trans-3-Chloroacrylic acid. trans-3-Chloroallyl aldehyde + H2O <=> trans-3-Chloroacrylic acid + 2 H+ (R05237, EC 1.2.1.3). Catalysed by aldehyde dehydrogenase (NAD+): DVA44_21060.
- cis-3-Chloro-2-propene-1-ol => cis-3-Chloroallyl aldehyde. cis-3-Chloro-2-propene-1-ol + NAD+ <=> cis-3-Chloroallyl aldehyde + NADH + H+ (R05234, EC 1.1.1.1). Catalysed by S-(hydroxymethyl)glutathione dehydrogenase / alcohol dehydrogenase: DVA44_11375, DVA44_23915; acetaldehyde dehydrogenase / alcohol dehydrogenase: DVA44_10005; alcohol dehydrogenase, propanol-preferring: DVA44_12035; alcohol dehydrogenase: fucO.
- cis-3-Chloroallyl aldehyde => cis-3-Chloroacrylic acid. cis-3-Chloroallyl aldehyde + H2O <=> cis-3-Chloroacrylic acid + 2 H+ (R05238, EC 1.2.1.3). Catalysed by aldehyde dehydrogenase (NAD+): DVA44_21060.
